Beta-alanine metabolism in Dialister succinatiphilus YIT 11850
Subsystem of AGORA2 Dialister succinatiphilus YIT 11850, a genome-scale metabolic model of Dialister succinatiphilus YIT 11850, version 2.01. It holds 4 reactions and 3 genes.

1. Aminobutyraldehyde Dehydrogenase, EC 1.2.1.-, 1.2.1.19, 1.2.1.3
   4-Aminobutanal + H2O + NAD+ → 4-Aminobutanoate + 2 H+ + NADH  (cytosol)
   Genes: g.27482.CDS.513 or g.27482.CDS.749
   Rhea 19108; KEGG R02549; MetaNetX MNXR95191

2. 4-Aminobutyraldehyde:nad[c]+ oxidoreductase, EC 1.2.1.3
   4-Aminobutanal + H2O + NADP+ ⇌ 4-Aminobutanoate + 2 H+ + NADPH  (cytosol)
   Genes: g.27482.CDS.513
   MetaNetX MNXR14923

3. Aspartate 1-Decarboxylase, EC 4.1.1.11, 4.1.1.15
   L-aspartate + H+ → beta-alanine + CO2  (cytosol)
   Genes: 742743.3.1577.peg
   Rhea 19500; KEGG R00489; MetaNetX MNXR96077

4. Beta-Aminopropion Aldehyde:NAD+ Oxidoreductase
   beta-Aminopropion aldehyde + H2O + NAD+ → beta-alanine + 2 H+ + NADH  (cytosol)
   Genes: g.27482.CDS.513
   MetaNetX MNXR95891